Organism: Durio zibethinus
Source: MapMan bin assignment (PLAZA 5.0)

Genes assigned to this bin (2):
- Duzib068G0303
- Duzib084G1039

MapMan bin: Lipid metabolism > glycerolipid biosynthesis > phosphatidylcholine > phospho-base N-methyltransferase
Identifier: 5.2.5.1
Parent bin: Lipid metabolism > glycerolipid biosynthesis > phosphatidylcholine
